L-methionine biosynthesis via salvage pathway in Neisseria musculi

Class: Amino-acid biosynthesis. Proteins placed by automatic annotation (unreviewed entries).

Sub-pathway: S-methyl-5-thio-alpha-D-ribose 1-phosphate from S-methyl-5'-thioadenosine (hydrolase route)
Step 1 of 2: adenosylhomocysteine nucleosidase (EC 3.2.2.9); methylthioadenosine nucleosidase (EC 3.2.2.16). Genes: mtnN (H7A79_1359, A0A7H1M8J1)
  S-methyl-5'-thioadenosine + H2O = 5-(methylsulfanyl)-D-ribose + adenine [RHEA:13617]
  5'-deoxyadenosine + H2O = 5-deoxy-D-ribose + adenine [RHEA:29859]
  S-adenosyl-L-homocysteine + H2O = S-(5-deoxy-D-ribos-5-yl)-L-homocysteine + adenine [RHEA:17805]
